Pathway: Pentose and glucuronate interconversions - Glaciihabitans sp. INWT7
KEGG pathway gln00040
Organism: Glaciihabitans sp. INWT7 (Prokaryotes > Bacteria > Actinomycetota > Glaciihabitans)
The steps and any description are KEGG's general ones. This genome's genes are matched to them by orthology.
Class: Metabolism > Carbohydrate metabolism

Reactions
* UDP-glucose <=> UDP-glucuronate. UDP-glucose + H2O + 2 NAD+ <=> UDP-glucuronate + 2 NADH + 2 H+ (R00286, EC 1.1.1.22). Catalysed by UDPglucose 6-dehydrogenase: F1C58_08635.
* Xylitol <=> D-Xylulose. Xylitol + NAD+ <=> D-Xylulose + NADH + H+ (R01896, EC 1.1.1.14). Catalysed by L-iditol 2-dehydrogenase: F1C58_02075, F1C58_07950.
* D-Xylulose <=> D-Xylulose 5-phosphate. ATP + D-Xylulose <=> ADP + D-Xylulose 5-phosphate (R01639, EC 2.7.1.17). Catalysed by xylulokinase: xylB (F1C58_01965).
* D-Glucose 1-phosphate => UDP-glucose. UTP + D-Glucose 1-phosphate <=> Diphosphate + UDP-glucose (R00289, EC 2.7.7.9). Catalysed by UTP--glucose-1-phosphate uridylyltransferase: galU (F1C58_13150).
* L-Xylulose <=> L-Xylulose 1-phosphate. ATP + L-Xylulose <=> ADP + L-Xylulose 1-phosphate (R01902, EC 2.7.1.5). Catalysed by rhamnulokinase: F1C58_00635, F1C58_04805.
* L-Xylulose <=> L-Lyxose (R01906, EC 5.3.1.-). Catalysed by L-rhamnose isomerase / sugar isomerase: rhaI (F1C58_00645).
* D-Xylose <=> D-Xylulose (R01432, EC 5.3.1.5). Catalysed by xylose isomerase: F1C58_01970.
* Xylitol => D-Xylose. Xylitol + Oxygen <=> D-Xylose + Hydrogen peroxide (R07152, EC 1.1.3.41). Catalysed by alditol oxidase: F1C58_12355.
* D-Ribulose 5-phosphate <=> D-Xylulose 5-phosphate (R01529, EC 5.1.3.1). Catalysed by ribulose-phosphate 3-epimerase: rpe (F1C58_08120).
* D-Ribulose <=> D-Ribulose 5-phosphate. ATP + D-Ribulose <=> ADP + D-Ribulose 5-phosphate (R01526, EC 2.7.1.16). Catalysed by L-ribulokinase: araB (F1C58_01860).
* L-Arabinose <=> L-Ribulose (R01761, EC 5.3.1.4). Catalysed by L-arabinose isomerase: F1C58_00655, araA (F1C58_01870).
* L-Ribulose <=> L-Ribulose 5-phosphate. ATP + L-Ribulose <=> ADP + L-Ribulose 5-phosphate (R02439, EC 2.7.1.16). Catalysed by L-ribulokinase: araB.
* L-Ribulose 5-phosphate <=> D-Xylulose 5-phosphate (R05850, EC 5.1.3.4). Catalysed by L-ribulose-5-phosphate 4-epimerase: F1C58_01865.
